L-histidine degradation into L-glutamate in Thermobrachium celere DSM 8682

Class: Amino-acid degradation. Proteins placed by automatic annotation (unreviewed entries).

Sub-pathway: N-formimidoyl-L-glutamate from L-histidine
Step 1 of 3: histidine ammonia-lyase (EC 4.3.1.3). Genes: hutH (TCEL_01673, R7RNX7)
  L-histidine = trans-urocanate + NH4(+) [RHEA:21232]
Step 2 of 3: urocanate hydratase (EC 4.2.1.49). Genes: hutU (TCEL_01674, R7RR70)
  4-imidazolone-5-propanoate = trans-urocanate + H2O [RHEA:13101]
Step 3 of 3: imidazolonepropionase (EC 3.5.2.7). Genes: hutI (TCEL_01676, R7RNI9)
  4-imidazolone-5-propanoate + H2O = N-formimidoyl-L-glutamate [RHEA:23660]

Not placed at a step:
Other members. Genes: TCEL_01675 (R7RQY5)
